# Folate biosynthesis - Halosquirtibacter laminarini
KEGG pathway hlam00790
Organism: Halosquirtibacter laminarini (Prokaryotes > Bacteria > Bacteroidota > Halosquirtibacter)
The steps and any description are KEGG's general ones. This genome's genes are matched to them by orthology.
Only part of this genome's gene assignments is listed here.
Class: Metabolism > Metabolism of cofactors and vitamins

[PreQ1 biosynthesis, GTP => 7-Aminomethyl-7-deazaguanine (module M00988, complete in this genome)]
(1) GTP => Formamidopyrimidine nucleoside triphosphate. GTP + H2O <=> Formamidopyrimidine nucleoside triphosphate (R00428, EC 3.5.4.16). Catalysed by GTP cyclohydrolase IA: folE (K4L44_10250).
(2) Formamidopyrimidine nucleoside triphosphate => 2,5-Diaminopyrimidine nucleoside triphosphate. Formamidopyrimidine nucleoside triphosphate + H2O <=> 2,5-Diaminopyrimidine nucleoside triphosphate + Formate (R05046, EC 3.5.4.16). Catalysed by GTP cyclohydrolase IA: folE.
(3) 2,5-Diaminopyrimidine nucleoside triphosphate <=> 2,5-Diamino-6-(5'-triphosphoryl-3',4'-trihydroxy-2'-oxopentyl)-amino-4-oxopyrimidine (R05048, EC 3.5.4.16). Catalysed by GTP cyclohydrolase IA: folE.
(4) 2,5-Diamino-6-(5'-triphosphoryl-3',4'-trihydroxy-2'-oxopentyl)-amino-4-oxopyrimidine => 7,8-Dihydroneopterin 3'-triphosphate. 7,8-Dihydroneopterin 3'-triphosphate + H2O <=> 2,5-Diamino-6-(5'-triphosphoryl-3',4'-trihydroxy-2'-oxopentyl)-amino-4-oxopyrimidine (R04639, EC 3.5.4.16). Catalysed by GTP cyclohydrolase IA: folE.
(5) 7,8-Dihydroneopterin 3'-triphosphate => 6-Carboxy-5,6,7,8-tetrahydropterin. Reaction R09959.
(6) 6-Carboxy-5,6,7,8-tetrahydropterin => 7-Carboxy-7-carbaguanine. Reaction R10002.
(7) 7-Carboxy-7-carbaguanine => 7-Cyano-7-carbaguanine. 2 ATP + Ammonia + 7-Carboxy-7-carbaguanine <=> 2 AMP + 2 Diphosphate + 7-Cyano-7-carbaguanine (R09978, EC 6.3.4.20). Catalysed by 7-cyano-7-deazaguanine synthase: queC (K4L44_02005).
(8) 7-Cyano-7-carbaguanine => 7-Aminomethyl-7-carbaguanine. Reaction R07605.

[Further reactions]
* 7,8-Dihydroneopterin => 6-(Hydroxymethyl)-7,8-dihydropterin. 7,8-Dihydroneopterin <=> Glycolaldehyde + 6-(Hydroxymethyl)-7,8-dihydropterin (R03504, EC 4.1.2.25). Catalysed by 7,8-dihydroneopterin aldolase/epimerase/oxygenase: folB (K4L44_17145).
* 6-(Hydroxymethyl)-7,8-dihydropterin => 6-Hydroxymethyl-7,8-dihydropterin diphosphate. ATP + 6-(Hydroxymethyl)-7,8-dihydropterin <=> AMP + 6-Hydroxymethyl-7,8-dihydropterin diphosphate (R03503, EC 2.7.6.3). Catalysed by 2-amino-4-hydroxy-6-hydroxymethyldihydropteridine diphosphokinase: folK (K4L44_12070), folK (K4L44_15920).
* 6-(Hydroxymethyl)-7,8-dihydropterin => Dihydropteroate. 6-(Hydroxymethyl)-7,8-dihydropterin + 4-Aminobenzoate <=> Dihydropteroate + H2O (R03066, EC 2.5.1.15). Catalysed by dihydropteroate synthase: folP (K4L44_11365).
* 6-Hydroxymethyl-7,8-dihydropterin diphosphate => Dihydropteroate. 6-Hydroxymethyl-7,8-dihydropterin diphosphate + 4-Aminobenzoate <=> Diphosphate + Dihydropteroate (R03067, EC 2.5.1.15). Catalysed by dihydropteroate synthase: folP.
* 7,8-Dihydroneopterin 3'-triphosphate <=> 7,8-Dihydromonapterin 3'-triphosphate (R11082, EC 5.1.99.7). Catalysed by D-erythro-7,8-dihydroneopterin triphosphate epimerase: K4L44_15915.
* 7,8-Dihydroneopterin => 7,8-Dihydroxanthopterin. 7,8-Dihydroneopterin + Oxygen <=> 7,8-Dihydroxanthopterin + Formate + Glycolaldehyde (R11037, EC 1.13.11.81). Catalysed by 7,8-dihydroneopterin aldolase/epimerase/oxygenase: folB.
* 7,8-Dihydroneopterin <=> 7,8-Dihydromonapterin (R11073, EC 5.1.99.8). Catalysed by 7,8-dihydroneopterin aldolase/epimerase/oxygenase: folB.

[Modules complete in this genome]
* PreQ1 biosynthesis, GTP => 7-Aminomethyl-7-deazaguanine (M00988)
